A KEGG organism pathway
Organism: Acetilactobacillus jinshanensis (Prokaryotes > Bacteria > Bacilli > Acetilactobacillus)
Derived from the reference map by orthology, which does not show that the pathway is active here.

Reaction sequence 1
1. Tetrahydrofolate <=> 5,10-Methylenetetrahydrofolate. 5,10-Methylenetetrahydrofolate + Glycine + H2O <=> Tetrahydrofolate + L-Serine (R00945, EC 2.1.2.1). Catalysed by glycine hydroxymethyltransferase: ELX58_05160.
2. 5,10-Methylenetetrahydrofolate <=> 5,10-Methenyltetrahydrofolate. 5,10-Methylenetetrahydrofolate + NADP+ <=> 5,10-Methenyltetrahydrofolate + NADPH (R01220, EC 1.5.1.5). Catalysed by methylenetetrahydrofolate dehydrogenase (NADP+) / methenyltetrahydrofolate cyclohydrolase: ELX58_05165, ELX58_05710.
3. 5,10-Methenyltetrahydrofolate <=> 10-Formyltetrahydrofolate. 5,10-Methenyltetrahydrofolate + H2O <=> 10-Formyltetrahydrofolate + H+ (R01655, EC 3.5.4.9). Catalysed by methylenetetrahydrofolate dehydrogenase (NADP+) / methenyltetrahydrofolate cyclohydrolase: ELX58_05165, ELX58_05710.
4. 10-Formyltetrahydrofolate <=> Tetrahydrofolate. Tetrahydrofolate + Formate + ATP <=> ADP + Orthophosphate + 10-Formyltetrahydrofolate (R00943, EC 6.3.4.3). Catalysed by formate--tetrahydrofolate ligase: ELX58_00500.

Further reactions
* L-Methionine => S-Adenosyl-L-methionine. Orthophosphate + Diphosphate + S-Adenosyl-L-methionine <=> ATP + L-Methionine + H2O (R00177, EC 2.5.1.6). Catalysed by S-adenosylmethionine synthetase: ELX58_06140.
* 5,10-Methylenetetrahydrofolate <=> Dihydrofolate. dUMP + 5,10-Methylenetetrahydrofolate <=> Dihydrofolate + dTMP (R02101, EC 2.1.1.45). Catalysed by thymidylate synthase: ELX58_02370.
* Dihydrofolate <=> Tetrahydrofolate. Tetrahydrofolate + NAD+ <=> Dihydrofolate + NADH + H+ (R00936, EC 1.5.1.3). Catalysed by dihydrofolate reductase: ELX58_02375.
* Dihydrofolate <=> Tetrahydrofolate. Tetrahydrofolate + NADP+ <=> Dihydrofolate + NADPH + H+ (R00939, EC 1.5.1.3). Catalysed by dihydrofolate reductase: ELX58_02375.
* Folinic acid => 5,10-Methenyltetrahydrofolate. ATP + Folinic acid + H+ <=> ADP + Orthophosphate + 5,10-Methenyltetrahydrofolate (R02301, EC 6.3.3.2). Catalysed by 5-formyltetrahydrofolate cyclo-ligase: ELX58_05795.
* Folate => Tetrahydrofolate. Tetrahydrofolate + 2 NAD+ <=> Folate + 2 NADH + 2 H+ (R00937, EC 1.5.1.3). Catalysed by dihydrofolate reductase: ELX58_02375.
* Folate => Tetrahydrofolate. Tetrahydrofolate + 2 NADP+ <=> Folate + 2 NADPH + 2 H+ (R00940, EC 1.5.1.3). Catalysed by dihydrofolate reductase: ELX58_02375.
* Folate <=> Dihydrofolate. Dihydrofolate + NAD+ <=> Folate + NADH + H+ (R02235, EC 1.5.1.3). Catalysed by dihydrofolate reductase: ELX58_02375.
* Folate <=> Dihydrofolate. Dihydrofolate + NADP+ <=> Folate + NADPH + H+ (R02236, EC 1.5.1.3). Catalysed by dihydrofolate reductase: ELX58_02375.

Name of this pathway: One carbon pool by folate - Acetilactobacillus jinshanensis
KEGG pathway lji00670
Class: Metabolism > Metabolism of cofactors and vitamins

Modules complete in this genome
* C1-unit interconversion, prokaryotes (M00140)
